Type IV secretion system in Melaminivora suipulveris SC2-9

Genome GCF_003008575.1 (Betaproteobacteria); 10 of 18 orthologous groups present.

- VirB2, Type IV secretion/DNA transfer system pilin VirB2/TrbC (COG3838): C6568_RS05480 (WP_106683254.1, 125 aa), C6568_RS06725 (WP_059401676.1, 129 aa)
- VirB4, Type IV secretion system ATPase VirB4 (COG3451): C6568_RS05470 (WP_106683252.1, 812 aa), C6568_RS06735 (WP_059401678.1, 823 aa), C6568_RS16570 (WP_033936266.1, 969 aa)
- VirB9, Type IV secretion/DNA transfer system protein VirB9/TraO/TrbG/CagX (COG3504): C6568_RS05450 (WP_106683248.1, 334 aa), C6568_RS06760 (WP_059400935.1, 334 aa)
- VirB10, Type IV secretion/DNA transfer system protein VirB10/TraF (COG2948): C6568_RS05445 (WP_106683247.1, 420 aa), C6568_RS06765 (WP_059400934.1, 423 aa)
- VirD2, Type IV secretion/DNA transfer system DNA endonuclease (relaxase) VirD2 (COG3843): C6568_RS05655 (WP_106683285.1, 660 aa), C6568_RS06630 (WP_059401662.1, 665 aa)
- VirD4, Type IV secretion/DNA transfer system ATPase VirD4/TraG/TraD (COG3505): C6568_RS05495 (WP_106683257.1, 665 aa), C6568_RS06710 (WP_059401673.1, 666 aa), C6568_RS16620 (WP_106685109.1, 727 aa)
- TraF, Type IV secretion/DNA transfer system protease TraF (COG4959): C6568_RS05665 (WP_106683286.1, 199 aa), C6568_RS06620 (WP_049286043.1, 195 aa)
- TrbD, Type IV secretion/DNA transfer system protein TrbD, VirB3/TrbD family (COG5268): C6568_RS05475 (WP_106683253.1, 90 aa), C6568_RS06730 (WP_059401677.1, 90 aa)
- TrbF, Type IV secretion/DNA transfer system protein TrbF, VirB8/TrbF family (COG3701): C6568_RS05455 (WP_106683249.1, 234 aa), C6568_RS06755 (WP_106683425.1, 234 aa)
- TrbL, Type IV secretion/DNA transfer system protein TrbL, VirB6//TrbL family (COG3846): C6568_RS05460 (WP_106683250.1, 452 aa), C6568_RS06750 (WP_106683424.1, 450 aa)
Not found in this genome: VirB1 (COG6031), VirB3 (COG3702), VirB5 (COG6032), VirB6 (COG3704), VirB7 (COG6033), VirB8 (COG3736), VirB11 (COG0630), VirJ (COG3946)
